# Protein translocation > chloroplast > inner envelope Sec2 post-import insertion system > component SecA2

Organism: Eragrostis curvula
Source: MapMan bin assignment (PLAZA 5.0)

Genes assigned to this bin (1):
- EJB05_28810

Identifier: 23.1.4.1
Parent bin: Protein translocation > chloroplast > inner envelope Sec2 post-import insertion system
